Amino acid metabolism > degradation > gamma-aminobutyrate (GABA) > succinate formation > NAD-dependent succinic semialdehyde dehydrogenase
Phyllostachys edulis, MapMan bin assignment (PLAZA 5.0)

Identifier: 4.2.2.2.1
Parent bin: Amino acid metabolism > degradation > gamma-aminobutyrate (GABA) > succinate formation

Genes assigned to this bin (2):
- PH02Gene09102
- PH02Gene39986
